L-isoleucine biosynthesis in Paracoccus laeviglucosivorans

Class: Amino-acid biosynthesis. Proteins placed by automatic annotation (unreviewed entries).

Sub-pathway: 2-oxobutanoate from L-threonine
Step 1 of 1: threonine ammonia-lyase (EC 4.3.1.19). Genes: ilvA (SAMN06265221_101349, A0A521ATK5)
  L-threonine = 2-oxobutanoate + NH4(+) [RHEA:22108]

Sub-pathway: 2-oxobutanoate from pyruvate
Step 1 of 3: (R)-citramalate synthase (EC 2.3.3.21). Genes: SAMN06265221_1042 (A0A521C5H1)
  pyruvate + acetyl-CoA + H2O = (3R)-citramalate + CoA + H(+) [RHEA:19045]

Sub-pathway: L-isoleucine from 2-oxobutanoate
Step 1 of 4: acetolactate synthase (EC 2.2.1.6). Genes: SAMN06265221_10120 (A0A521ABJ8), SAMN06265221_10121 (A0A521ABJ9)
  2 pyruvate + H(+) = (2S)-2-acetolactate + CO2 [RHEA:25249]
Step 2 of 4: ketol-acid reductoisomerase (NADP(+)) (EC 1.1.1.86); ketol-acid reductoisomerase [NAD(P)(+)] (EC 1.1.1.383). Genes: ilvC (SAMN06265221_10495, A0A521C9F0)
  (2R)-2,3-dihydroxy-3-methylbutanoate + NADP(+) = (2S)-2-acetolactate + NADPH + H(+) [RHEA:22068]
  (2R,3R)-2,3-dihydroxy-3-methylpentanoate + NADP(+) = (S)-2-ethyl-2-hydroxy-3-oxobutanoate + NADPH + H(+) [RHEA:13493]
Step 3 of 4: dihydroxy-acid dehydratase (EC 4.2.1.9). Genes: ilvD (SAMN06265221_10634, A0A521D2K6)
  (2R)-2,3-dihydroxy-3-methylbutanoate = 3-methyl-2-oxobutanoate + H2O [RHEA:24809]
  (2R,3R)-2,3-dihydroxy-3-methylpentanoate = (S)-3-methyl-2-oxopentanoate + H2O [RHEA:27694]
Step 4 of 4: branched-chain-amino-acid transaminase (EC 2.6.1.42). Genes: ilvE (SAMN06265221_11352, A0A521EJ66)
  L-leucine + 2-oxoglutarate = 4-methyl-2-oxopentanoate + L-glutamate [RHEA:18321]
  L-valine + 2-oxoglutarate = 3-methyl-2-oxobutanoate + L-glutamate [RHEA:24813]
  L-isoleucine + 2-oxoglutarate = (S)-3-methyl-2-oxopentanoate + L-glutamate [RHEA:24801]
